L-leucine biosynthesis in Cryomyces minteri

Class: Amino-acid biosynthesis. Proteins placed by automatic annotation (unreviewed entries).

Sub-pathway: L-leucine from 3-methyl-2-oxobutanoate
Step 2 of 4: 3-isopropylmalate dehydratase (EC 4.2.1.33). Genes: B0A49_04364 (A0A4U0X313)
  (2R,3S)-3-isopropylmalate = (2S)-2-isopropylmalate [RHEA:32287]
Step 3 of 4: 3-isopropylmalate dehydrogenase (EC 1.1.1.85). Genes: B0A49_12162 (A0A4V5N9J1), B0A49_12340 (A0A4V5NAG3)
  (2R,3S)-3-isopropylmalate + NAD(+) = 4-methyl-2-oxopentanoate + CO2 + NADH [RHEA:32271]
